# Protein homeostasis > ubiquitin-proteasome system > membrane-associated protein degradation > ER-associated protein degradation (ERAD) > HRD1 E3 ubiquitin ligase complex > associated plant-specific component EBS7

Organism: Lactuca sativa
Source: MapMan bin assignment (PLAZA 5.0)

Genes assigned to this bin (1):
- Lsat_1_v5_gn_3_137280

Identifier: 19.2.4.2.1.5
Parent bin: Protein homeostasis > ubiquitin-proteasome system > membrane-associated protein degradation > ER-associated protein degradation (ERAD) > HRD1 E3 ubiquitin ligase complex
